EMBL GEMs Pseudarthrobacter chlorophenolicus A6: Nucleotide Salvage Pathway
Organism: Pseudarthrobacter chlorophenolicus A6
83 reactions and 55 genes.
The model file names no subsystems; reactions are grouped by the subsystem or pathway that their identifiers have in BiGG, VMH, KEGG or MetaCyc, so a group may be only a fragment of its pathway.

reaction | equation | compartment | EC | gene rule | PMID
ADA: Adenosine deaminase | Adenosine + H+ + H2O -> Inosine + Ammonium | cytosol | 3.5.4.4 | WP_015936432.1 or WP_050767136.1 | -
INSH: Inosine hydrolase | H2O + Inosine -> Hypoxanthine + D-Ribose | cytosol | 3.2.2.8 | WP_015936849.1 | -
HXAND: Hypoxanthine dehydrogenase | H2O + Hypoxanthine + NAD+ -> H+ + NADH + Xanthine | cytosol | 1.17.1.4 | WP_015938357.1 | -
PUNP7: Purine-nucleoside phosphorylase (Xanthosine) | Phosphate + Xanthosine <-> Alpha-D-Ribose 1-phosphate + Xanthine | cytosol | 2.4.2.1 | WP_015936522.1 | -
PUNP1: Purine-nucleoside phosphorylase (Adenosine) | Adenosine + Phosphate <-> Adenine + Alpha-D-Ribose 1-phosphate | cytosol | 2.4.2.1 | WP_015936522.1 | -
PUNP2: Purine-nucleoside phosphorylase (Deoxyadenosine) | Deoxyadenosine + Phosphate <-> 2-Deoxy-D-ribose 1-phosphate + Adenine | cytosol | 2.4.2.1 | WP_015936522.1 | -
PUNP4: Purine-nucleoside phosphorylase (Deoxyguanosine) | Deoxyguanosine + Phosphate <-> 2-Deoxy-D-ribose 1-phosphate + Guanine | cytosol | 2.4.2.4 | WP_015936522.1 | -
PUNP6: Purine-nucleoside phosphorylase (Deoxyinosine) | Deoxyinosine + Phosphate <-> 2-Deoxy-D-ribose 1-phosphate + Hypoxanthine | cytosol | 2.4.2.4 | WP_015936522.1 | -
TMDPP: Thymidine phosphorylase | Phosphate + Thymidine <-> 2-Deoxy-D-ribose 1-phosphate + Thymine | cytosol | 2.4.2.4 | WP_015936429.1 | -
HXPRT: Hypoxanthine phosphoribosyltransferase (Hypoxanthine) | Hypoxanthine + 5-Phospho-alpha-D-ribose 1-diphosphate -> IMP + Diphosphate | cytosol | 2.4.2.8 | WP_015935538.1 | -
PUNP5: Purine-nucleoside phosphorylase (Inosine) | Inosine + Phosphate <-> Hypoxanthine + Alpha-D-Ribose 1-phosphate | cytosol | 2.4.2.15 | WP_015936522.1 | -
PUNP3: Purine-nucleoside phosphorylase (Guanosine) | Guanosine + Phosphate <-> Guanine + Alpha-D-Ribose 1-phosphate | cytosol | 2.4.2.15 | WP_015936522.1 | -
GUAD: Guanine deaminase | Guanine + H+ + H2O -> Ammonium + Xanthine | cytosol | 3.5.4.3 | WP_015938359.1 | -
XAND: Xanthine dehydrogenase | H2O + NAD+ + Xanthine -> H+ + NADH + Urate | cytosol | 1.17.1.4 | WP_015937538.1 or WP_015938357.1 | -
PYNP2r: Pyrimidine-nucleoside phosphorylase (uracil) | Phosphate + Uridine <-> Alpha-D-Ribose 1-phosphate + Uracil | cytosol | 2.4.2.3 | - | -
UPPRT: Uracil phosphoribosyltransferase | 5-Phospho-alpha-D-ribose 1-diphosphate + Uracil -> Diphosphate + UMP | cytosol | 2.4.2.9 | WP_015936020.1 or WP_015937196.1 | -
NTD2: 5'-nucleotidase (UMP) | H2O + UMP -> Phosphate + Uridine | cytosol | 3.1.3.5 | - | -
URIK1: Uridine kinase  ATPUridine | ATP + Uridine -> ADP + H+ + UMP | cytosol | 2.7.1.48 | WP_015938643.1 | -
UMPK: UMP kinase | ATP + UMP <-> ADP + UDP | cytosol | 2.7.4.4 | WP_015935550.1 or WP_015936599.1 or WP_015936745.1 | -
URIK2: Uridine kinase (GTP:Uridine) | GTP + Uridine -> GDP + H+ + UMP | cytosol | 2.7.1.48 | WP_015938643.1 | -
ADK1: Adenylate kinase | AMP + ATP <-> 2 ADP | cytosol | 2.7.4.3 | WP_015937836.1 | -
ADK3: Adentylate kinase (GTP) | AMP + GTP <-> ADP + GDP | cytosol | 2.7.4.4 | WP_015937836.1 | -
ADNCYC: Adenylate cyclase | ATP -> CAMP + Diphosphate | cytosol | 4.6.1.1 | WP_012630765.1 or WP_015936542.1 | -
PDE1: 3',5'-cyclic-nucleotide phosphodiesterase | CAMP + H2O -> AMP + H+ | cytosol | 3.1.4.53 | WP_015935920.1 or WP_015936898.1 | -
ADNK1: Adenosine kinase | Adenosine + ATP -> ADP + AMP + H+ | cytosol | 2.7.1.74 | WP_015937836.1 | -
ADPRDP: ADPribose diphosphatase | ADPribose + H2O -> AMP + 2 H+ + Alpha-D-Ribose 5-phosphate | cytosol | 3.6.1.13 | WP_015936696.1 or WP_015936728.1 or WP_015937477.1 | -
AP4AS: Ap4A synthetase | 2 ATP + H+ -> P1,P4-Bis(5'-adenosyl) tetraphosphate + Diphosphate | cytosol | 2.7.7 | WP_015935556.1 | -
AP4AH: Ap4A hydrolase | P1,P4-Bis(5'-adenosyl) tetraphosphate + H2O -> 2 ADP + 2 H+ | cytosol | 3.6.1.41 | - | -
ATPHs: ATP amine hydrolysis (spontaneous) | ATP + H+ + H2O -> ITP + Ammonium | cytosol | 3.5.4.18 | none (spontaneous) | -
ADK4: Adentylate kinase (ITP) | AMP + ITP <-> ADP + IDP | cytosol | - | WP_015937836.1 | -
NTP10: Nucleoside-triphosphatase (ITP) | H2O + ITP -> H+ + IDP + Phosphate | cytosol | 3.6.1.5 | WP_012630800.1 or WP_015937564.1 | -
NTPP9: Nucleoside triphosphate pyrophosphorylase (itp) | H2O + ITP -> H+ + IMP + Diphosphate | cytosol | 3.6.1.8 | WP_015937491.1 | -
CSND: Cytosine deaminase | Cytosine + H+ + H2O -> Ammonium + Uracil | cytosol | 3.5.4.1 | WP_012630917.1 or WP_015936018.1 or WP_015936278.1 | -
CYTD: Cytidine deaminase | Cytidine + H+ + H2O -> Ammonium + Uridine | cytosol | 3.5.4.5 | WP_015936428.1 | -
CYTDK1: ATP:cytidine 5'-phosphotransferase | ATP + Cytidine -> ADP + CMP + H+ | cytosol | 2.7.1.48 | WP_015938643.1 | -
CYTDK2: Cytidine kinase (GTP) | Cytidine + GTP -> CMP + GDP + H+ | cytosol | 2.7.1.48 | WP_015938643.1 | -
CYTK1: Cytidylate kinase (CMP) | ATP + CMP <-> ADP + CDP | cytosol | 2.7.4.25 | WP_015935550.1 or WP_015936745.1 | -
NDPK3: Nucleoside-diphosphate kinase (ATP:CDP) | ATP + CDP <-> ADP + CTP | cytosol | 2.7.4.6 | WP_015937334.1 | -
NTP5: Nucleoside-triphosphatase (CTP) | CTP + H2O -> CDP + H+ + Phosphate | cytosol | 3.6.1.5 | WP_012630800.1 or WP_015937564.1 | -
RNDR3: Ribonucleoside-diphosphate reductase (CDP) | CDP + Reduced thioredoxin -> DCDP + H2O + Oxidized thioredoxin | cytosol | 1.17.4.1 | WP_015939073.1 or WP_085931232.1 or (WP_015937302.1 and WP_043794636.1) | -
CYTK2: Cytidylate kinase (dCMP) | ATP + DCMP <-> ADP + DCDP | cytosol | 2.7.4.25 | WP_015936745.1 | -
NDPK7: Nucleoside-diphosphate kinase (ATP:dCDP) | ATP + DCDP <-> ADP + DCTP | cytosol | 2.7.4.6 | WP_015937334.1 | -
DCTPD: DCTP deaminase | DCTP + H+ + H2O -> DUTP + Ammonium | cytosol | 3.5.4.13 | WP_015938813.1 | -
DUTPDP: DUTP diphosphatase | DUTP + H2O -> DUMP + H+ + Diphosphate | cytosol | 3.6.1.23 | WP_015936837.1 | -
TMDS: Thymidylate synthase | DUMP + 5,10-Methylenetetrahydrofolate -> 7,8-Dihydrofolate + DTMP | cytosol | 2.1.1.45 | WP_015937891.1 | -
DTMPK: DTMP kinase | ATP + DTMP <-> ADP + DTDP | cytosol | 2.7.4.9 | WP_015936063.1 | -
NDPK4: Nucleoside-diphosphate kinase (ATP:dTDP) | ATP + DTDP <-> ADP + DTTP | cytosol | 2.7.4.6 | WP_015937334.1 | -
NTPP7: Nucleoside triphosphate pyrophosphorylase (dttp) | DTTP + H2O -> DTMP + H+ + Diphosphate | cytosol | 3.6.1.19 | WP_015936433.1 | -
URIDK2r: Uridylate kinase (dUMP) | ATP + DUMP <-> ADP + DUDP | cytosol | 2.7.4.9 | WP_015936063.1 or WP_015936745.1 | -
NDPK6: Nucleoside-diphosphate kinase (ATP:dUDP) | ATP + DUDP <-> ADP + DUTP | cytosol | 2.7.4.6 | WP_015937334.1 | -
NTPP3: Nucleoside triphosphate pyrophosphorylase (dctp) | DCTP + H2O -> DCMP + H+ + Diphosphate | cytosol | 3.6.1.65 | WP_015936433.1 or WP_015937888.1 | -
NTPP4: Nucleoside triphosphate pyrophosphorylase (ctp) | CTP + H2O -> CMP + H+ + Diphosphate | cytosol | 3.6.1.8 | WP_015936433.1 or WP_015937888.1 | -
DADA: Deoxyadenosine deaminase | Deoxyadenosine + H+ + H2O -> Deoxyinosine + Ammonium | cytosol | 3.5.4.4 | WP_050767136.1 | -
DGUNC: Diguanylate cyclase | 2 GTP -> 2 Diphosphate + Cyclic diguanosine monophosphate | cytosol | - | WP_012630804.1 or WP_012630970.1 or WP_015938014.1 or WP_015938030.1 or WP_015938084.1 | -
DURIK1: Deoxyuridine kinase (ATP:Deoxyuridine) | ATP + Deoxyuridine -> ADP + DUMP + H+ | cytosol | 2.7.1.21 | WP_015936833.1 | -
GTPH1: GTP diphosphohydrolase | GTP + 2 H2O -> GMP + 2 H+ + 2 Phosphate | cytosol | 3.6.1.5 | WP_043793958.1 | -
GK1: Guanylate kinase (GMP:ATP) | ATP + GMP <-> ADP + GDP | cytosol | 2.7.4.8 | WP_015937188.1 | -
GTPHs: GTP amine hydrolysis (spontaneous) | GTP + H+ + H2O -> Ammonium + XTP | cytosol | - | none (spontaneous) | -
NTPP11: Nucleoside triphosphate pyrophosphorylase (xtp) | H2O + XTP -> H+ + Diphosphate + Xanthosine 5'-phosphate | cytosol | 3.6.1.66 | WP_015937491.1 | -
GUACYC: Guanylate cyclase | GTP -> 3',5'-Cyclic GMP + Diphosphate | cytosol | 4.6.1.2 | WP_012630765.1 | -
PDE4: 3',5'-cyclic-nucleotide phosphodiesterase | 3',5'-Cyclic GMP + H2O -> GMP + H+ | cytosol | 3.1.4.35 | WP_015935920.1 | -
LDGUNPD: Linear diguanylate phosphodiesterase | H2O + 5-Phosphoguanylyl(3->5)guanosine -> 2 GMP + H+ | cytosol | - | - | -
NDPK1: Nucleoside-diphosphate kinase (ATP:GDP) | ATP + GDP <-> ADP + GTP | cytosol | 2.7.4.6 | WP_015937334.1 | -
NDPK2: Nucleoside-diphosphate kinase (ATP:UDP) | ATP + UDP <-> ADP + UTP | cytosol | 2.7.4.6 | WP_015937334.1 | -
NTPP8: Nucleoside triphosphate pyrophosphorylase (utp) | H2O + UTP -> H+ + Diphosphate + UMP | cytosol | 3.6.1.8 | WP_015936433.1 | -
RNTR4c: Ribonucleoside-triphosphate reductase (UTP) (flavodoxin) | UTP + Flavodoxin (reduced) - obsolete -> DUTP + H2O + Flavodoxin (oxidized) - obsolete | cytosol | - | - | -
NNATr: Nicotinate-nucleotide adenylyltransferase | ATP + H+ + Nicotinate D-ribonucleotide <-> Deamino-NAD+ + Diphosphate | cytosol | 2.7.7.18 | WP_095205668.1 | -
NTD2pp: 5'-nucleotidase (UMP) | H2O + UMP -> Phosphate + Uridine | periplasm | 3.1.3.5 | WP_015936045.1 | -
NTP3: Nucleoside-triphosphatase (GTP) | GTP + H2O -> GDP + H+ + Phosphate | cytosol | 3.6.5.6 | WP_012630800.1 or WP_015937564.1 | -
NTPP2: Nucleoside triphosphate pyrophosphorylase (gtp) | GTP + H2O -> GMP + H+ + Diphosphate | cytosol | 3.6.1.8 | WP_015936433.1 or WP_015936731.1 | -
NTPP6: Nucleoside triphosphate pyrophosphorylase (atp) | ATP + H2O -> AMP + H+ + Diphosphate | cytosol | 3.6.1.8 | WP_015936433.1 | -
NTPTP2: Nucleoside triphosphate tripolyhydrolase | GTP + H2O -> Guanosine + Inorganic triphosphate | cytosol | - | WP_095205665.1 | -
RNDR1: Ribonucleoside-diphosphate reductase (ADP) | ADP + Reduced thioredoxin -> DADP + H2O + Oxidized thioredoxin | cytosol | 1.17.4.1 | WP_015939073.1 or WP_085931232.1 | -
DADK: Deoxyadenylate kinase | ATP + DAMP <-> ADP + DADP | cytosol | 2.7.4.3 | WP_015937836.1 or WP_015939068.1 | -
NDPK8: Nucleoside-diphosphate kinase (ATP:dADP) | ATP + DADP <-> ADP + DATP | cytosol | 2.7.4.6 | WP_015937334.1 | -
NTPP5: Nucleoside triphosphate pyrophosphorylase (datp) | DATP + H2O -> DAMP + H+ + Diphosphate | cytosol | 3.6.1.19 | WP_015936433.1 | -
RNDR2: Ribonucleoside-diphosphate reductase (GDP) | GDP + Reduced thioredoxin -> DGDP + H2O + Oxidized thioredoxin | cytosol | 1.17.4.1 | WP_015939073.1 or WP_085931232.1 or (WP_015937302.1 and WP_043794636.1) | -
DGK1: Deoxyguanylate kinase (dGMP:ATP) | ATP + DGMP <-> ADP + DGDP | cytosol | 2.7.4.8 | WP_015937188.1 | -
NDPK5: Nucleoside-diphosphate kinase (ATP:dGDP) | ATP + DGDP <-> ADP + DGTP | cytosol | 2.7.4.6 | WP_015937334.1 | -
NTPP1: Nucleoside triphosphate pyrophosphorylase (dgtp) | DGTP + H2O -> DGMP + H+ + Diphosphate | cytosol | 3.6.1.19 | WP_015936433.1 or WP_015936731.1 | -
NTPTP1: Nucleoside triphosphate tripolyhydrolase | DGTP + H2O -> Deoxyguanosine + Inorganic triphosphate | cytosol | 3.1.5.1 | WP_095205665.1 | -
RNDR4: Ribonucleoside-diphosphate reductase (UDP) | Reduced thioredoxin + UDP -> DUDP + H2O + Oxidized thioredoxin | cytosol | 1.17.4.1 | WP_015939073.1 or WP_085931232.1 | -
TMDK1: Thymidine kinase (ATP:thymidine) | ATP + Thymidine -> ADP + DTMP + H+ | cytosol | 2.7.1.21 | WP_015936833.1 | -

Genes: WP_015936432.1, WP_050767136.1, WP_015937836.1, WP_012630765.1, WP_015936542.1, WP_015936696.1, WP_015936728.1, WP_015937477.1, WP_015935556.1, WP_012630917.1, WP_015936018.1, WP_015936278.1, WP_015936428.1, WP_015938643.1, WP_015935550.1, WP_015936745.1, WP_015939068.1, WP_015938813.1, WP_015937188.1, WP_012630804.1, WP_012630970.1, WP_015938014.1, WP_015938030.1, WP_015938084.1, WP_015936063.1, WP_015936833.1, WP_015936837.1, WP_043793958.1, WP_015938359.1, WP_015938357.1, WP_015935538.1, WP_015936849.1, WP_015937334.1, WP_095205668.1, WP_015936045.1, WP_012630800.1, WP_015937564.1, WP_015936433.1, WP_015936731.1, WP_015937491.1, WP_015937888.1, WP_095205665.1, WP_015935920.1, WP_015936898.1, WP_015936522.1, WP_015939073.1, WP_085931232.1, WP_015937302.1, WP_043794636.1, WP_015936429.1, WP_015937891.1, WP_015936599.1, WP_015936020.1, WP_015937196.1, WP_015937538.1